Folate biosynthesis - Proteus mirabilis BB2000
KEGG pathway pmib00790
Organism: Proteus mirabilis BB2000 (Prokaryotes > Bacteria > Enterobacteria > Proteus)
Derived from the reference map by orthology, which does not show that the pathway is active here.
Class: Metabolism > Metabolism of cofactors and vitamins

[Tetrahydrofolate biosynthesis, GTP => THF (module M00126, complete in this genome)]
1. GTP => Formamidopyrimidine nucleoside triphosphate. GTP + H2O <=> Formamidopyrimidine nucleoside triphosphate (R00428, EC 3.5.4.16). Catalysed by GTP cyclohydrolase IA: folE (BB2000_0711).
2. Formamidopyrimidine nucleoside triphosphate => 2,5-Diaminopyrimidine nucleoside triphosphate. Formamidopyrimidine nucleoside triphosphate + H2O <=> 2,5-Diaminopyrimidine nucleoside triphosphate + Formate (R05046, EC 3.5.4.16). Catalysed by GTP cyclohydrolase IA: folE.
3. 2,5-Diaminopyrimidine nucleoside triphosphate <=> 2,5-Diamino-6-(5'-triphosphoryl-3',4'-trihydroxy-2'-oxopentyl)-amino-4-oxopyrimidine (R05048, EC 3.5.4.16). Catalysed by GTP cyclohydrolase IA: folE.
4. 2,5-Diamino-6-(5'-triphosphoryl-3',4'-trihydroxy-2'-oxopentyl)-amino-4-oxopyrimidine => 7,8-Dihydroneopterin 3'-triphosphate. 7,8-Dihydroneopterin 3'-triphosphate + H2O <=> 2,5-Diamino-6-(5'-triphosphoryl-3',4'-trihydroxy-2'-oxopentyl)-amino-4-oxopyrimidine (R04639, EC 3.5.4.16). Catalysed by GTP cyclohydrolase IA: folE.
5. 7,8-Dihydroneopterin 3'-triphosphate => Dihydroneopterin phosphate. 7,8-Dihydroneopterin 3'-triphosphate + H2O <=> Dihydroneopterin phosphate + Diphosphate (R04638, EC 3.6.1.67). Catalysed by dihydroneopterin triphosphate diphosphatase: ntpA (BB2000_1150).
6. Dihydroneopterin phosphate => 7,8-Dihydroneopterin. Reaction R04621. No gene is listed for this step.
* Alternative to steps 5-6: 7,8-Dihydroneopterin 3'-triphosphate => 7,8-Dihydroneopterin. 7,8-Dihydroneopterin 3'-triphosphate + 3 H2O <=> 7,8-Dihydroneopterin + 3 Orthophosphate (R04620, EC 3.1.3.1). Catalysed by alkaline phosphatase: phoA (BB2000_2568).
7. 7,8-Dihydroneopterin => 6-(Hydroxymethyl)-7,8-dihydropterin. 7,8-Dihydroneopterin <=> Glycolaldehyde + 6-(Hydroxymethyl)-7,8-dihydropterin (R03504, EC 4.1.2.25). Catalysed by 7,8-dihydroneopterin aldolase/epimerase/oxygenase: folB (BB2000_2499).
8. 6-(Hydroxymethyl)-7,8-dihydropterin => 6-Hydroxymethyl-7,8-dihydropterin diphosphate. ATP + 6-(Hydroxymethyl)-7,8-dihydropterin <=> AMP + 6-Hydroxymethyl-7,8-dihydropterin diphosphate (R03503, EC 2.7.6.3). Catalysed by 2-amino-4-hydroxy-6-hydroxymethyldihydropteridine diphosphokinase: folK (BB2000_0356).
9. From the product of step 7: 6-(Hydroxymethyl)-7,8-dihydropterin => Dihydropteroate. 6-(Hydroxymethyl)-7,8-dihydropterin + 4-Aminobenzoate <=> Dihydropteroate + H2O (R03066, EC 2.5.1.15). Catalysed by dihydropteroate synthase: folP (BB2000_3453).
10. From the product of step 8: 6-Hydroxymethyl-7,8-dihydropterin diphosphate => Dihydropteroate. 6-Hydroxymethyl-7,8-dihydropterin diphosphate + 4-Aminobenzoate <=> Diphosphate + Dihydropteroate (R03067, EC 2.5.1.15). Catalysed by dihydropteroate synthase: folP.
11. Dihydropteroate => Dihydrofolate. ATP + Dihydropteroate + L-Glutamate <=> ADP + Orthophosphate + Dihydrofolate (R02237, EC 6.3.2.12, 6.3.2.17). Catalysed by dihydrofolate synthase / folylpolyglutamate synthase: folC (BB2000_1893).
12. Dihydrofolate <=> Tetrahydrofolate. Tetrahydrofolate + NAD+ <=> Dihydrofolate + NADH + H+ (R00936, EC 1.5.1.3). Catalysed by dihydrofolate reductase: folA (BB2000_2476). Alternatively: Tetrahydrofolate + NADP+ <=> Dihydrofolate + NADPH + H+ (R00939, EC 1.5.1.3). Catalysed by dihydrofolate reductase: folA.

[PreQ1 biosynthesis, GTP => 7-Aminomethyl-7-deazaguanine (module M00988, complete in this genome)]
1. GTP => Formamidopyrimidine nucleoside triphosphate. Reaction R00428 (folE), as in step 1 of module M00126.
2. Formamidopyrimidine nucleoside triphosphate => 2,5-Diaminopyrimidine nucleoside triphosphate. Reaction R05046 (folE), as in step 2 of module M00126.
3. 2,5-Diaminopyrimidine nucleoside triphosphate => 2,5-Diamino-6-(5'-triphosphoryl-3',4'-trihydroxy-2'-oxopentyl)-amino-4-oxopyrimidine. Reaction R05048 (folE), as in step 3 of module M00126.
4. 2,5-Diamino-6-(5'-triphosphoryl-3',4'-trihydroxy-2'-oxopentyl)-amino-4-oxopyrimidine => 7,8-Dihydroneopterin 3'-triphosphate. Reaction R04639 (folE), as in step 4 of module M00126.
5. 7,8-Dihydroneopterin 3'-triphosphate => 6-Carboxy-5,6,7,8-tetrahydropterin. 7,8-Dihydroneopterin 3'-triphosphate + H2O <=> 6-Carboxy-5,6,7,8-tetrahydropterin + Acetaldehyde + Triphosphate (R09959, EC 4.1.2.50). Catalysed by 6-pyruvoyltetrahydropterin/6-carboxytetrahydropterin synthase: BB2000_2383.
6. 6-Carboxy-5,6,7,8-tetrahydropterin => 7-Carboxy-7-carbaguanine. 6-Carboxy-5,6,7,8-tetrahydropterin <=> 7-Carboxy-7-carbaguanine + Ammonia (R10002, EC 4.3.99.3). Catalysed by 7-carboxy-7-deazaguanine synthase: BB2000_2384.
7. 7-Carboxy-7-carbaguanine => 7-Cyano-7-carbaguanine. 2 ATP + Ammonia + 7-Carboxy-7-carbaguanine <=> 2 AMP + 2 Diphosphate + 7-Cyano-7-carbaguanine (R09978, EC 6.3.4.20). Catalysed by 7-cyano-7-deazaguanine synthase: BB2000_0285.
8. 7-Cyano-7-carbaguanine => 7-Aminomethyl-7-carbaguanine. 7-Aminomethyl-7-carbaguanine + 2 NADP+ <=> 7-Cyano-7-carbaguanine + 2 NADPH + 2 H+ (R07605, EC 1.7.1.13). Catalysed by 7-cyano-7-deazaguanine reductase: queF (BB2000_2434).

[Molybdenum cofactor biosynthesis, GTP => molybdenum cofactor (module M00880, complete in this genome)]
1. GTP => (8S)-3',8-Cyclo-7,8-dihydroguanosine 5'-triphosphate. GTP + S-Adenosyl-L-methionine + Reduced acceptor <=> (8S)-3',8-Cyclo-7,8-dihydroguanosine 5'-triphosphate + 5'-Deoxyadenosine + L-Methionine + Acceptor (R09394, EC 4.1.99.22). Catalysed by GTP 3',8-cyclase: moaA (BB2000_0686).
2. (8S)-3',8-Cyclo-7,8-dihydroguanosine 5'-triphosphate => Precursor Z. (8S)-3',8-Cyclo-7,8-dihydroguanosine 5'-triphosphate + H2O <=> Precursor Z + Diphosphate (R11372, EC 4.6.1.17). Catalysed by cyclic pyranopterin monophosphate synthase: moaC (BB2000_0687).
3. Precursor Z => Molybdopterin. Precursor Z + 2 Thiocarboxy-[sulfur-carrier protein] <=> Molybdopterin + 2 Sulfur-carrier protein (R09395, EC 2.8.1.12). Catalysed by molybdopterin synthase catalytic subunit: moaE (BB2000_0689).
4. Molybdopterin => Adenylated molybdopterin. ATP + Molybdopterin <=> Diphosphate + Adenylated molybdopterin (R09726, EC 2.7.7.75). Catalysed by molybdopterin adenylyltransferase: mogA (BB2000_0173).
5. Adenylated molybdopterin => Molybdoenzyme molybdenum cofactor. Adenylated molybdopterin + Molybdate <=> Molybdoenzyme molybdenum cofactor + AMP + H2O (R09735, EC 2.10.1.1). Catalysed by molybdopterin molybdotransferase: moeA (BB2000_0709).

[Further reactions]
* GTP => 2,5-Diamino-6-(5-phospho-D-ribosylamino)pyrimidin-4(3H)-one. GTP + 4 H2O <=> Formate + 2,5-Diamino-6-(5-phospho-D-ribosylamino)pyrimidin-4(3H)-one + 2 Orthophosphate (R00425, EC 3.5.4.25). Catalysed by GTP cyclohydrolase II: ribA (BB2000_1337).
* 7,8-Dihydroneopterin 3'-triphosphate => 6-Pyruvoyltetrahydropterin. 7,8-Dihydroneopterin 3'-triphosphate <=> 6-Pyruvoyltetrahydropterin + Triphosphate (R04286, EC 4.2.3.12). Catalysed by 6-pyruvoyltetrahydropterin/6-carboxytetrahydropterin synthase: BB2000_2383.
* 7,8-Dihydroneopterin => 7,8-Dihydroxanthopterin. 7,8-Dihydroneopterin + Oxygen <=> 7,8-Dihydroxanthopterin + Formate + Glycolaldehyde (R11037, EC 1.13.11.81). Catalysed by 7,8-dihydroneopterin aldolase/epimerase/oxygenase: folB.
* 7,8-Dihydroneopterin <=> 7,8-Dihydromonapterin (R11073, EC 5.1.99.8). Catalysed by 7,8-dihydroneopterin aldolase/epimerase/oxygenase: folB.
* 4-(beta-D-Ribofuranosyl)aniline 5'-phosphate + 6-Hydroxymethyl-7,8-dihydropterin diphosphate => N-[(7,8-Dihydropterin-6-yl)methyl]-4-(beta-D-ribofuranosyl)aniline 5'-phosphate. 6-Hydroxymethyl-7,8-dihydropterin diphosphate + 4-(beta-D-Ribofuranosyl)aniline 5'-phosphate <=> N-[(7,8-Dihydropterin-6-yl)methyl]-4-(beta-D-ribofuranosyl)aniline 5'-phosphate + Diphosphate (R10339, EC 2.5.1.105). Catalysed by 7,8-dihydropterin-6-yl-methyl-4-(beta-D-ribofuranosyl)aminobenzene 5'-phosphate synthase: BB2000_1702.
* Dihydrofolate <=> Folate. Dihydrofolate + NAD+ <=> Folate + NADH + H+ (R02235, EC 1.5.1.3). Catalysed by dihydrofolate reductase: folA.
* Folate => Tetrahydrofolate. Tetrahydrofolate + 2 NAD+ <=> Folate + 2 NADH + 2 H+ (R00937, EC 1.5.1.3). Catalysed by dihydrofolate reductase: folA.
* Tetrahydrofolate <=> THF-L-glutamate. ATP + Tetrahydrofolate + L-Glutamate <=> ADP + Orthophosphate + THF-L-glutamate (R00942, EC 6.3.2.17). Catalysed by dihydrofolate synthase / folylpolyglutamate synthase: folC.
* Folate => Tetrahydrofolate. Tetrahydrofolate + 2 NADP+ <=> Folate + 2 NADPH + 2 H+ (R00940, EC 1.5.1.3). Catalysed by dihydrofolate reductase: folA.
* Dihydrofolate <=> Folate. Dihydrofolate + NADP+ <=> Folate + NADPH + H+ (R02236, EC 1.5.1.3). Catalysed by dihydrofolate reductase: folA.
* 7,8-Dihydrobiopterin => Tetrahydrobiopterin. Tetrahydrobiopterin + NADP+ <=> 7,8-Dihydrobiopterin + NADPH + H+ (R11765, EC 1.5.1.3). Catalysed by dihydrofolate reductase: folA.
* Molybdoenzyme molybdenum cofactor => Guanylyl molybdenum cofactor. Molybdoenzyme molybdenum cofactor + GTP <=> Guanylyl molybdenum cofactor + Diphosphate (R11581, EC 2.7.7.77). Catalysed by molybdenum cofactor guanylyltransferase: mobA (BB2000_2840).
* Chorismate => 4-Amino-4-deoxychorismate. Chorismate + L-Glutamine <=> 4-Amino-4-deoxychorismate + L-Glutamate (R01716, EC 2.6.1.85). Catalysed by para-aminobenzoate synthetase component II: pabA (BB2000_2831); para-aminobenzoate synthetase component I: pabB (BB2000_1695).
* 4-Amino-4-deoxychorismate => 4-Aminobenzoate. 4-Amino-4-deoxychorismate <=> 4-Aminobenzoate + Pyruvate (R05553, EC 4.1.3.38). Catalysed by 4-amino-4-deoxychorismate lyase: pabC (BB2000_0982).
* THF-polyglutamate <=> THF-polyglutamate. ATP + THF-polyglutamate(n) + L-Glutamate <=> ADP + Orthophosphate + THF-polyglutamate(n+1) (R04241, EC 6.3.2.17). Catalysed by dihydrofolate synthase / folylpolyglutamate synthase: folC.

[Modules complete in this genome]
* Tetrahydrofolate biosynthesis, GTP => THF (M00126)
* Molybdenum cofactor biosynthesis, GTP => molybdenum cofactor (M00880)
* PreQ1 biosynthesis, GTP => 7-Aminomethyl-7-deazaguanine (M00988)
